Cellular respiration > oxidative phosphorylation > cytochrome c > CCM cytochrome c maturation system (system I) > apocytochrome-heme assembly complex > component CcmFn
Brassica rapa, MapMan bin assignment (PLAZA 5.0)

Identifier: 2.4.4.2.3.2
Parent bin: Cellular respiration > oxidative phosphorylation > cytochrome c > CCM cytochrome c maturation system (system I) > apocytochrome-heme assembly complex

Genes assigned to this bin (10):
BraSC177t45753Z, BraSC177t45761Z, BraSC224t45815Z, BraSC48t46228Z, BraSC48t46252Z, BraSC48t46298Z, BraSC48t46316Z, BraSC48t46351Z, BraSC54t46361Z, BraSC77t46622Z
